Pathway: Nucleotide excision repair - Providencia hangzhouensis
KEGG pathway phag03420
Organism: Providencia hangzhouensis (Prokaryotes > Bacteria > Enterobacteria > Providencia)
Derived from the reference map by orthology, which does not show that the pathway is active here.
Class: Genetic Information Processing > Replication and repair

Nucleotide excision repair (NER) is a mechanism to recognize and repair bulky DNA damage caused by compounds, environmental carcinogens, and exposure to UV-light. In humans hereditary defects in the NER pathway are linked to at least three diseases: xeroderma pigmentosum (XP), Cockayne syndrome (CS), and trichothiodystrophy (TTD). The repair of damaged DNA involves at least 30 polypeptides within two different sub-pathways of NER known as transcription-coupled repair (TCR-NER) and global genome repair (GGR-NER). TCR refers to the expedited repair of lesions located in the actively transcribed strand of genes by RNA polymerase II (RNAP II). In GGR-NER the first step of damage recognition involves XPC-hHR23B complex together with XPE complex (in prokaryotes, uvrAB complex). The following steps of GGR-NER and TCR-NER are similar.

Genes
* mfd (PZ638_09075): transcription-repair coupling factor [K03723; EC 5.6.2.4]
* uvrA (PZ638_02565): excinuclease ABC subunit UvrA [K03701]
* uvrB (PZ638_14995): excinuclease ABC subunit UvrB [K03702]
* uvrC (PZ638_12920): excinuclease ABC subunit UvrC [K03703]
* uvrD (PZ638_19465): DNA helicase II [K03657; EC 5.6.2.4]
* polA (PZ638_01445): DNA polymerase I [K02335; EC 2.7.7.7]
* ligB (PZ638_01270): NAD-dependent DNA ligase LigB [K01972; EC 6.5.1.2]
* ligA (PZ638_07720): NAD-dependent DNA ligase LigA [K01972; EC 6.5.1.2]
